Fbxw11
Organism: Rattus norvegicus (translated from human by orthology)
Evidence: text mining, prediction, high-throughput screens or automatic expansion of pathway diagrams; not curated as such by hand
Identifier: A0A8I6GIW9

Text-mined or predicted regulation:
Transcription factors without a cited paper, each regulates transcription of Fbxw11: A0A0G2JXN7, A6HB98, A6ILF7, A6IYS9, Adnp, Atf2, B0BMU5, Batf, Bcl11a, Crem, E2f5, Eomes, Erg, Foxp1, Gata1, Hinfp, Irf9, Lef1, Maf, Mef2c, Nfe2, Nr4a1, Pax5, Pax8, Pgr, Runx3, Setdb1, Smad1, Tcf7, Terf1, Zeb2, Znf750 [ReMap, DoRothEA confidence D]; A0A8I5ZMQ8, Foxa1, Gata2, Runx1, Spi1, Tal1 [PAZAR, ReMap, DoRothEA confidence B]; A6IHU9, E2f4, Egr1, Esr1, Ets1, Fos, Prdm14, Tfap2c [PAZAR, DoRothEA confidence D]; A6JL60 [ENCODE-proximal, ReMap, DoRothEA confidence D]; Gata3 [HOCOMOCO, PAZAR, ReMap, DoRothEA confidence B]; Mef2a, Zfp644 [ARACNe-GTEx, ReMap, DoRothEA confidence C]; Six5 [ENCODE-proximal]; Zfp263 [ENCODE-proximal, PAZAR, DoRothEA confidence D]